Organism: Coccomyxa subellipsoidea C-169. Proteins placed by automatic annotation (unreviewed entries).

Other members. Genes: COCSUDRAFT_43370 (I0YRI0)

Pathway: glycosylphosphatidylinositol-anchor biosynthesis (glycolipid biosynthesis) in Coccomyxa subellipsoidea C-169.
